# Appl2
Organism: Rattus norvegicus (translated from human by orthology)
Identifier: B4F779
Protein name: DCC-interacting protein 13-beta

Regulation collected from pathway and interaction resources:
- A0A0G2JSI8 regulates transcription of Appl2 [HTRIdb; PMID 20610535]
- Foxp3 regulates transcription of Appl2 [HTRIdb; PMID 20554955]
- Binding partners, no direction known: A6JM14 [HuRI, IntAct; PMID 23455924, 25416956, 31515488]; Appl1 [HINT, HPRD, HuRI, InnateDB, IntAct, Lit-BM-17, SPIKE; PMID 17030088, 18034774, 24879834, 33961781, 35271311, 16189514, 15016378, 23414517, 25416956, 28514442, 31515488, 32296183]; Appl2 [HINT, NetPath; PMID 18034774, 23055524, 15016378]; Mta2 [CancerCellMap, Cui2007, HPRD, NetPath, Wang; PMID 15016378]; Rab22a [HPRD, HuRI, IntAct, SPIKE; PMID 16189514, 25416956, 31515488, 32296183]; Rab5a [CancerCellMap, Cui2007, HINT, HPRD, Wang; PMID 15016378, 18034774]; Rab5a [CancerCellMap, Cui2007, HINT, HPRD, Wang; PMID 15016378, 18034774]; Rab5c [HuRI, IntAct; PMID 25416956, 31515488, 32296183]; Rbbp7 [CancerCellMap, Cui2007, HPRD, NetPath, Wang; PMID 15016378]